Pathway: Flagellar assembly - Cellulophaga lytica HI1
KEGG pathway clh02040
Organism: Cellulophaga lytica HI1 (Prokaryotes > Bacteria > Bacteroidota > Cellulophaga)
The steps and any description are KEGG's general ones. This genome's genes are matched to them by orthology.
Class: Cellular Processes > Cell motility

[Genes]
- IX49_06360: cell envelope biogenesis protein OmpA [K02557]
- IX49_13965: membrane protein [K02557]
- IX49_03050: RNA polymerase sigma factor rpoD [K03086]
- IX49_14810: RNA polymerase sigma factor rpoD [K03086]
- IX49_09050: RNA polymerase sigma54 factor [K03092]
